One subsystem of 2341080.3 (emmamglass/ProbioticsAndWomensHealth), a genome-scale metabolic model of Mycobacterium pseudokansasii: 14 reactions and 21 genes.
The model file names no subsystems; reactions are grouped by the subsystem or pathway that their identifiers have in BiGG, VMH, KEGG or MetaCyc, so a group may be only a fragment of its pathway.
The model names genes by KEGG entries, such as rha:RHA1_ro06665. These are probably homologs, not this organism's own genes.

1. Aminodeoxychorismate Synthase, EC 2.6.1.85
   Chorismate + L-Glutamine <-> ADC + L-Glutamate  (cytosol)
   Genes: rha:RHA1_ro06665 or mkn:MKAN_08600 or mkn:MKAN_14945

2. 7,8-dihydrofolate synthetase, EC 6.3.2.12, 6.3.2.17
   ATP + L-Glutamate + Dihydropteroate -> Dihydrofolate + ADP + Phosphate + H+  (cytosol)
   Genes: mkn:MKAN_05360

3. Aminodeoxychorismate Lyase, EC 4.1.3.38
   ADC -> Pyruvate + H+ + ABEE  (cytosol)
   Genes: mkn:MKAN_10840

4. (2-amino-4-hydroxy-7,8-dihydropteridin-6-yl)methyl-diphosphate:4-aminobenzoate 2-amino-4-hydroxydihydropteridine-6-methenyltransferase, EC 2.5.1.15
   ABEE + 2-Amino-4-hydroxy-6-hydroxymethyl-7-8-dihydropteridinediphosphate -> Dihydropteroate + PPi  (cytosol)
   Genes: mkn:MKAN_07015 or mkn:MKAN_12435

5. 2-Amino-4-hydroxy-6-hydroxymethyl-7,8-dihydropteridine:4-, EC 2.5.1.15
   6-hydroxymethyl dihydropterin + ABEE <-> H2O + Dihydropteroate  (cytosol)
   Genes: mkn:MKAN_07015 or mkn:MKAN_12435

6. Molybdenum Cofactor Biosynthesis Protein 1, EC 4.1.99.18
   H2O + GTP -> 8-amino-2,12,12-trihydroxy-4,4a,5a,6,9,10,11,11a,12,12a-decahydro-[1,3,2]dioxaphosphinino[4',5':5,6]pyrano[3,2-g]pteridine 2-oxide + PPi + H+  (cytosol)
   Genes: pgm:PGRAT_17940 or sply:Q5A_006635 or saln:SALB1_1768 or mbn:Mboo_1390 or mkn:MKAN_09540 or mtuh:I917_06110

7. Gtp 8,9-Hydrolase, EC 3.5.4.16
   H2O + GTP -> Formamidopyrimidine nucleoside triphosphate + H+  (cytosol)
   Genes: mkn:MKAN_01550 or mkn:MKAN_12440 or fnf:BSQ88_09570

8. Formamidopyrimidine Nucleoside Triphosphate Amidohydrolase, EC 3.5.4.16
   H2O + Formamidopyrimidine nucleoside triphosphate <-> 2,5-Diaminopyrimidine nucleoside triphosphate + Formate + H+  (cytosol)
   Genes: mkn:MKAN_01550 or mkn:MKAN_12440 or fnf:BSQ88_09570

9. 2,5-Diaminopyrimidine Nucleoside Triphosphate Mutase, EC 3.5.4.16
   2,5-Diaminopyrimidine nucleoside triphosphate <-> 2,5-Diamino-6-(5'-triphosphoryl-3',4'-trihydroxy-2'-oxopentyl)- amino-4-oxopyrimidine  (cytosol)
   Genes: mkn:MKAN_01550 or mkn:MKAN_12440 or fnf:BSQ88_09570

10. 2-Amino-4-Hydroxy-6-(Erythro-1,2,3-Trihydroxypropyl) Dihydropteridine Triphosphate Hydrolase, EC 3.5.4.16
   2,5-Diamino-6-(5'-triphosphoryl-3',4'-trihydroxy-2'-oxopentyl)- amino-4-oxopyrimidine -> 7,8-Dihydroneopterin 3'-triphosphate + H2O  (cytosol)
   Genes: mkn:MKAN_01550 or mkn:MKAN_12440 or fnf:BSQ88_09570

11. 2-Amino-4-Hydroxy-6-(Erythro-1,2,3-Trihydroxypropyl) Dihydropteridine Triphosphate Lyase, EC 4.2.3.12
   7,8-Dihydroneopterin 3'-triphosphate <-> 6-Pyruvoyltetrahydropterin + Triphosphate  (cytosol)
   Genes: mkn:MKAN_11095 or mkn:MKAN_11085 or mkn:MKAN_11080

12. 7,8-Dihydroneopterin 3'-Triphosphate Acetaldehyde-Lyase (6-Carboxy-5,6,7,8-Tetrahydropterin And Triphosphate-Forming), EC 4.1.2.50
   H2O + 7,8-Dihydroneopterin 3'-triphosphate <-> 2-amino-4-oxo-3,4,5,6,7,8-hexahydropteridine-6-carboxylate + H+ + Acetaldehyde + Triphosphate  (cytosol)
   Genes: mkn:MKAN_11095 or mkn:MKAN_11085 or mkn:MKAN_11080

13. Dihydroneopterin Aldolase, EC 4.1.2.25
   Dihydroneopterin <-> Glycolaldehyde + 6-hydroxymethyl dihydropterin  (cytosol)
   Genes: mkn:MKAN_12430

14. 2-amino-4-hydroxy-6-hydroxymethyldihydropteridine diphosphokinase, EC 2.7.6.3
   ATP + 6-hydroxymethyl dihydropterin <-> AMP + 2 H+ + 2-Amino-4-hydroxy-6-hydroxymethyl-7-8-dihydropteridinediphosphate  (cytosol)
   Genes: mkn:MKAN_12425

Genes: rha:RHA1_ro06665, mkn:MKAN_08600, mkn:MKAN_14945, pgm:PGRAT_17940, sply:Q5A_006635, saln:SALB1_1768, mbn:Mboo_1390, mkn:MKAN_09540, mtuh:I917_06110, mkn:MKAN_01550, mkn:MKAN_12440, fnf:BSQ88_09570, mkn:MKAN_11095, mkn:MKAN_11085, mkn:MKAN_11080, mkn:MKAN_07015, mkn:MKAN_12435, mkn:MKAN_05360, mkn:MKAN_12425, mkn:MKAN_12430, mkn:MKAN_10840

Subsystem: Folate biosynthesis